(R)-pantothenate biosynthesis in Youngiibacter fragilis 232.1

Class: Cofactor biosynthesis. Proteins placed by automatic annotation (unreviewed entries).

Sub-pathway: (R)-pantoate from 3-methyl-2-oxobutanoate
Step 1 of 2: 3-methyl-2-oxobutanoate hydroxymethyltransferase (EC 2.1.2.11). Genes: panB (T472_0202645, V7IB99)
  (6R)-5,10-methylene-5,6,7,8-tetrahydrofolate + 3-methyl-2-oxobutanoate + H2O = 2-dehydropantoate + (6S)-5,6,7,8-tetrahydrofolate [RHEA:11824]
Step 2 of 2: 2-dehydropantoate 2-reductase (EC 1.1.1.169). Genes: T472_0218220 (V7I015), T472_0209195 (V7I4U5), T472_0209200 (V7I6S1), T472_0208715 (V7I735)
  (R)-pantoate + NADP(+) = 2-dehydropantoate + NADPH + H(+) [RHEA:16233]

Sub-pathway: beta-alanine from L-aspartate
Step 1 of 1: aspartate 1-decarboxylase (EC 4.1.1.11). Genes: panD (T472_0202655, V7I9X6)
  L-aspartate + H(+) = beta-alanine + CO2 [RHEA:19497]

Sub-pathway: (R)-pantothenate from (R)-pantoate and beta-alanine
Step 1 of 1: pantoate--beta-alanine ligase (AMP-forming) (EC 6.3.2.1). Genes: panC (T472_0202650, V7I8G8)
  (R)-pantoate + beta-alanine + ATP = (R)-pantothenate + AMP + diphosphate + H(+) [RHEA:10912]
